KBase model GCF_000404225.1: Fatty Acid Degradation
Organism: Candidatus Methanomassiliicoccus intestinalis Issoire-Mx1
4 reactions and 2 genes.
The model file names no subsystems; reactions are grouped by the subsystem or pathway that their identifiers have in BiGG, VMH, KEGG or MetaCyc, so a group may be only a fragment of its pathway.

1. Acetyl-CoA:acetyl-CoA C-acetyltransferase (rxn00178_c0), EC 2.3.1.9
   2 Acetyl-CoA <-> CoA + Acetoacetyl-CoA  (cytosol)
   Genes: H729_RS09220 or (H729_RS07325 and H729_RS09220)
   KEGG R00238

2. Fatty acid oxidation (double bond on odd num. carbon), peroxisomal (rxn09467_c0)
   8 NADH + 9 Acetyl-CoA + 7 H2O2 + 9 H+ -> 8 H2O + 8 NAD + 7 O2 + 8 CoA + Octadecenoyl-CoA  (cytosol)

3. Fatty acid oxidation (double bond on odd num. carbon), peroxisomal (rxn09469_c0)
   7 NADH + 8 Acetyl-CoA + 6 H2O2 + 8 H+ -> 7 H2O + 7 NAD + 6 O2 + 7 CoA + Hexadecenoyl-CoA  (cytosol)

4. Fatty acid oxidation (double bond on odd num. carbon), peroxisomal (rxn09471_c0)
   6 NADH + 7 Acetyl-CoA + 5 H2O2 + 7 H+ -> 6 H2O + 6 NAD + 5 O2 + 6 CoA + Tetradecenoyl-CoA  (cytosol)

Genes: H729_RS09220, H729_RS07325